One subsystem of EMBL GEMs Devosia lucknowensis L15, a genome-scale metabolic model of Devosia lucknowensis L15: 15 reactions and 14 genes.
The model file names no subsystems; reactions are grouped by the subsystem or pathway that their identifiers have in BiGG, VMH, KEGG or MetaCyc, so a group may be only a fragment of its pathway.

1. Acetolactate synthase, EC 2.2.1.6
   H+ + 2 Pyruvate → (S)-2-Acetolactate + CO2  (cytosol)
   Genes: WP_086469961.1 and WP_086469962.1

2. Ketol-acid reductoisomerase (2,3-dihydroxy-3-methylbutanoate), EC 1.1.1.86
   (R)-2,3-Dihydroxy-3-methylbutanoate + NADP+ ⇌ (S)-2-Acetolactate + H+ + NADPH  (cytosol)
   Genes: WP_086469866.1

3. Dihydroxy-acid dehydratase (2,3-dihydroxy-3-methylbutanoate), EC 4.2.1.9
   (R)-2,3-Dihydroxy-3-methylbutanoate → 3-Methyl-2-oxobutanoate + H2O  (cytosol)
   Genes: WP_086469380.1 or WP_086471928.1 or WP_086472013.1

4. 2-isopropylmalate synthase, EC 2.3.3.13
   3-Methyl-2-oxobutanoate + Acetyl-CoA + H2O → 3-Carboxy-3-hydroxy-4-methylpentanoate + CoA + H+  (cytosol)
   Genes: WP_086468983.1 or WP_086469861.1

5. 2-isopropylmalate hydratase, EC 4.2.1.33
   2-Isopropylmaleate + H2O ⇌ 3-Carboxy-3-hydroxy-4-methylpentanoate  (cytosol)
   Genes: WP_086471631.1 or (WP_086471631.1 and WP_086471697.1)

6. Valine transaminase, EC 2.6.1.6
   2-Oxoglutarate + L-Valine ⇌ 3-Methyl-2-oxobutanoate + L-Glutamate  (cytosol)
   Genes: WP_086470219.1

7. Isoleucine transaminase, EC 2.6.1.42
   2-Oxoglutarate + L-Isoleucine ⇌ (S)-3-Methyl-2-oxopentanoate + L-Glutamate  (cytosol)
   Genes: WP_086470219.1

8. Leucine transaminase (irreversible), EC 2.6.1.67
   4-Methyl-2-oxopentanoate + L-Glutamate → 2-Oxoglutarate + L-Leucine  (cytosol)
   Genes: WP_086470219.1

9. 3-isopropylmalate dehydrogenase, EC 1.1.1.85
   3-Carboxy-2-hydroxy-4-methylpentanoate + NAD+ → 3-Carboxy-4-methyl-2-oxopentanoate + H+ + NADH  (cytosol)
   Genes: WP_086471694.1

10. 2-Oxo-4-methyl-3-carboxypentanoate decarboxylation, EC 1.1.1.85
   3-Carboxy-4-methyl-2-oxopentanoate + H+ → 4-Methyl-2-oxopentanoate + CO2  (cytosol)
   Genes: none (spontaneous)

11. 3-isopropylmalate dehydratase, EC 4.2.1.33
   3-Carboxy-2-hydroxy-4-methylpentanoate ⇌ 2-Isopropylmaleate + H2O  (cytosol)
   Genes: WP_086471631.1 or (WP_086471631.1 and WP_086471697.1)

12. L-threonine deaminase, EC 4.3.1.19
   L-Threonine → 2-Oxobutanoate + Ammonium  (cytosol)
   Genes: WP_086470480.1 or WP_086470702.1

13. 2-aceto-2-hydroxybutanoate synthase, EC 2.2.1.6
   2-Oxobutanoate + H+ + Pyruvate → (S)-2-Aceto-2-hydroxybutanoate + CO2  (cytosol)
   Genes: WP_086469961.1 and WP_086469962.1

14. Ketol-acid reductoisomerase (2-Acetolactate), EC 1.1.1.86
   (S)-2-Aceto-2-hydroxybutanoate + H+ + NADPH ⇌ (R)-2,3-Dihydroxy-3-methylpentanoate + NADP+  (cytosol)
   Genes: WP_086469866.1

15. Dihydroxy-acid dehydratase (2,3-dihydroxy-3-methylpentanoate), EC 4.2.1.9
   (R)-2,3-Dihydroxy-3-methylpentanoate → (S)-3-Methyl-2-oxopentanoate + H2O  (cytosol)
   Genes: WP_086469380.1 or WP_086471928.1 or WP_086472013.1

Genes: WP_086469961.1, WP_086469962.1, WP_086469380.1, WP_086471928.1, WP_086472013.1, WP_086470219.1, WP_086471694.1, WP_086471631.1, WP_086471697.1, WP_086468983.1, WP_086469861.1, WP_086469866.1, WP_086470480.1, WP_086470702.1

Subsystem: Valine, leucine, and isoleucine metabolism